Pathway: Cadherin signaling - Danio aesculapii (panther danio)
KEGG pathway daes04519
Organism: Danio aesculapii (panther danio) (Eukaryotes > Animals > Fishes > Cypriniformes)
The steps and any description are KEGG's general ones. This genome's genes are matched to them by orthology.
Only part of this genome's gene assignments is listed here.

Interactions and regulation (reference wiring, genes placed by orthology)
- The complex of abi2b/abi2a + cyfip1/cyfip2 activates arpc5b group (arpc5b, arpc5lb, arpc5la, arpc5a, arpc4, arpc4l, arpc3, arpc1b, arpc1a, actr3b, actr3, arpc2, zgc:86896).
- arpc5b group activates actb2/actb1.
- wnt16 group (wnt16, wnt4, wnt4b, wnt1, wnt2ba, wnt2bb, wnt2, wnt5b, wnt5a, wnt6a, wnt6b, wnt10b, wnt10a, wnt11f2, wnt11, wnt9a) activates the complex of lrp5 + fzd9a group (fzd9a, fzd10, fzd9b, fzd2, fzd8a, fzd5, fzd8b, fzd3b, fzd3a, fzd7b, fzd7a, fzd1, fzd4, fzd6).
- The complex of lrp5 + fzd9a group activates dvl1a group (dvl1a, dvl2, dvl1b, dvl3a, 130245491 [DVL]).
- dvl1a group inhibits the complex of gsk3bb/gsk3ba + axin1/axin2 + apc/apc2.
- cdh5 group (cdh5, cdh11, cdh12b, cdh15, cdh23, cdh1, cdh31) dissociates from ctnnd1/ctnnd2a/ctnnd2b and ctnnb1/ctnnb2.
- ctnnd1/ctnnd2a/ctnnd2b inhibits rhoac group (rhoac, rhoca, rhocb, rhoab, rhoaa, zgc:153713).
- rhoac group activates rock1.
- rock1 indirectly activates chuk/ikbkb/ikbkg.
- chuk/ikbkb/ikbkg activates nfkbiaa/nfkbiab by phosphorylation.
- nfkbiaa/nfkbiab dissociates from the complex of nfkb1 + rela.
- ctnnb1/ctnnb2 indirectly activates ctnnb1/ctnnb2.
- ctnnb1/ctnnb2 dissociates from ctnna2/ctnna1.
- ctnnb1/ctnnb2 activates the complex of tcf7 + crebbpa group (crebbpa, crebbpb, ep300b, ep300a).
- ctnna2/ctnna1 inhibits chuk/ikbkb/ikbkg.
- gsk3bb/gsk3ba inhibits ctnnb1/ctnnb2 by phosphorylation.
- axin1/axin2 activates the complex of gsk3bb/gsk3ba + apc/apc2 + csnk1a1.
- ptk2ba/ptk2bb inhibits rac2.
- ptk2ba/ptk2bb inhibits gsk3bb/gsk3ba by phosphorylation.
- cdh5 group binds ctnnb1/ctnnb2, jupa/jupb and ctnnd1/ctnnd2a/ctnnd2b.
- cdh5 group activates egfra/erbb2/130218162 [EGFR], fgfr1a/fgfr1b, met, flt4/kdr, igf1rb/igf1ra and pdgfra/pdgfrb.
- ctnnd1/ctnnd2a/ctnnd2b activates arhgap35b/arhgap35a.
- arhgap35b/arhgap35a inhibits rhoac group.
- jupa/jupb binds ctnna2/ctnna1.
- ctnna2/ctnna1 binds ajuba/wtip, actb2/actb1 and afdna group (afdna, vclb, vcla, actn1, actn4).
- ctnna2/ctnna1 activates nf2b/nf2a.
- ajuba/wtip indirectly activates wwtr1.
- ajuba/wtip inhibits lats2/lats1.
- lats2/lats1 inhibits wwtr1 by phosphorylation.
- afdna group binds actb2/actb1.
- ctnnb1/ctnnb2 binds ctnna2/ctnna1.
- nf2b/nf2a activates sav1.
- sav1 activates lats2/lats1 by phosphorylation.
- pcdh7b group (pcdh7b, pcdh1a, pcdh20, pcdh1b, pcdh20l, pcdh11, 130221197 [PCDHD1], 130230414 [PCDHD1]) inhibits ppp1caa group (ppp1caa, ppp1cc, ppp1cab, ppp1cb) and ctnnb1/ctnnb2.
- pcdh19 indirectly activates the complex of gsk3bb/gsk3ba + apc/apc2 + csnk1a1.
- mapk12b group (mapk12b, mapk11, mapk14a, mapk13, mapk14b, mapk12a, zgc:171775) activates taok2a group (taok2a, taok3a, taok2b, taok1a).
- egfra/erbb2/130218162 [EGFR] indirectly activates rras group (rras, rras2, mrasb, mrasa, kras, nras, zgc:55558).
- rras group activates raf1a/raf1b.
- raf1a/raf1b activates map2k1/map2k2b/map2k2a by phosphorylation.
- map2k1/map2k2b/map2k2a activates mapk3/mapk1 by phosphorylation.
- pcdh19 binds gabra1 group (gabra1, gabra3, gabra6b, gabra5, gabra2a, gabra4, gabra6a, gabrb3, gabrb1, gabrb2a, gabrd, gabrg2, gabrg1, gabrz, gabrzb, gabrp, gabrb4, 130240897 [GABRA], 130215189 [GABRB], 130230870 [GABRG], 130239877 [GABRG]) and the complex of abi2b/abi2a + cyfip1/cyfip2.
- The complex of abi2b/abi2a + cyfip1/cyfip2 activates arpc5b group.
- actb2/actb1 indirectly activates gabra1 group.
- shoc2 activates rras group.
- pcdh15b binds cdh23.
- cdh23 binds ush1c/ush1ga.
- ush1c/ush1ga binds myo7ab/myo7aa.
- cdh23 binds pcdh15b.
- pcdh15b binds the complex of lhfpl2a group (lhfpl2a, lhfpl2b, lhfpl4a, lhfpl5b, lhfpl4b, lhfpl6, lhfpl5a, 130222937 [LHFPL], 130241478 [LHFPL]) + tmie + tmc6a group (tmc6a, tmc5, tmc1, tmc2b, tmc2a, tmc8, tmc4, 130220305 [TMC]) + cib2.
- wnt16 group activates the complex of lrp5 + fzd9a group.
- The complex of lrp5 + fzd9a group indirectly activates ctnnb1/ctnnb2.
- ctnnb1/ctnnb2 activates the complex of tcf7 + crebbpa group.
- jupa/jupb inhibits ctnnb1/ctnnb2.
- The complex of pkp3a/pkp3b + dspa/130248198 [DSP] + jupa/jupb binds krt18a.1 group (krt18a.1, krt18a.2, krt1-c5, krt18b, krt95, krt94, krt99, krt93, krt15, krt98, krt91, krt92, ngs, desmb, desma, 130216182 [KRT1], si:ch211-243g18.2, 130246260 [KRT1], 130246261 [KRT1], 130246263 [KRT1], krt1-19e, 130246804 [KRT1]).
- fat4 binds amotl2a/amotl1/amotl2b and the complex of si:dkey-92j12.5/130232524 [MPDZ] + pals1a.
- celsr3 group (celsr3, celsr2, celsr1b, celsr1a) binds the complex of celsr3 group + vangl1.
- vangl1 activates prickle1a group (prickle1a, prickle1b, prickle3, prickle2a, prickle2b).
- wnt5b group (wnt5b, wnt5a, wnt11f2, wnt11) activates the complex of celsr3 group + fzd9a group.
- The complex of celsr3 group + fzd9a group activates the complex of dvl1a group + ankrd6b.
- The complex of dvl1a group + ankrd6b activates daam2/daam1a/daam1b.
- The complex of dvl1a group + ankrd6b indirectly activates rac2.
- daam2/daam1a/daam1b dissociates from rhoac group.
- rhoac group indirectly activates mapk10 group (mapk10, mapk9, mapk8b, mapk8a).
- rac2 indirectly activates mapk10 group.

Genes
- wnt2ba (130231065): wingless-type MMTV integration site family, member 2 [K00182]
- wnt2bb (130233455): wingless-type MMTV integration site family, member 2 [K00182]
- wnt2 (130246051): wingless-type MMTV integration site family, member 2 [K00182]
- wnt4 (130237380): wingless-type MMTV integration site family, member 4 [K00408]
- wnt4b (130243155): wingless-type MMTV integration site family, member 4 [K00408]
- wnt5b (130223247): wingless-type MMTV integration site family, member 5 [K00444]
- wnt5a (130234280): wingless-type MMTV integration site family, member 5 [K00444]
- wnt6a (130230054): wingless-type MMTV integration site family, member 6 [K00445]
- wnt6b (130235321): wingless-type MMTV integration site family, member 6 [K00445]
- wnt9a (130239697): protein Wnt-9a [K01064]
- wnt10b (130216982): wingless-type MMTV integration site family, member 10 [K01357]
- wnt10a (130234866): wingless-type MMTV integration site family, member 10 [K01357]
- wnt11f2 (130228533): wingless-type MMTV integration site family, member 11 [K01384]
- wnt11 (130236487): wingless-type MMTV integration site family, member 11 [K01384]
- wnt16 (130223183): wingless-type MMTV integration site family, member 16 [K01558]
- apc (130236552): adenomatosis polyposis coli protein [K02085]
- apc2 (130237221): adenomatosis polyposis coli protein [K02085]
- ctnnb1 (130243164): catenin beta 1 [K02105]
- ctnnb2 (130246295): catenin beta 1 [K02105]
- axin1 (130221440): axin 1 [K02157]
- fzd2 (130221245): frizzled 2 [K02235]
- fzd3b (130244978): frizzled 3 [K02329]
- fzd3a (130247602): frizzled 3 [K02329]
- dvl1a (130217592): segment polarity protein dishevelled [K02353]
- dvl2 (130231785): segment polarity protein dishevelled [K02353]
- dvl1b (130237506): segment polarity protein dishevelled [K02353]
- dvl3a (130240265): segment polarity protein dishevelled [K02353]
- 130245491: segment polarity protein dishevelled [K02353]
- fzd4 (130241601): frizzled 4 [K02354]
- fzd8a (130218640): frizzled 5/8 [K02375]
- fzd5 (130235019): frizzled 5/8 [K02375]
- fzd8b (130247825): frizzled 5/8 [K02375]
- fzd6 (130243122): frizzled 6 [K02376]
- fzd7b (130230498): frizzled 1/7 [K02432]
- fzd7a (130234514): frizzled 1/7 [K02432]
- fzd1 (130242858): frizzled 1/7 [K02432]
- nfkb1 (130240393): nuclear factor NF-kappa-B p105 subunit [K02580]
- tcf7 (130215103): transcription factor 7 [K02620]
- fzd9a (130229543): frizzled 9/10 [K02842]
- fzd10 (130233347): frizzled 9/10 [K02842]
- fzd9b (130245926): frizzled 9/10 [K02842]
- lrp5 (130219080): low density lipoprotein receptor-related protein 5/6 [K03068]
- gsk3bb (130225978): glycogen synthase kinase 3 beta [K03083; EC 2.7.11.26]
- gsk3ba (130234550): glycogen synthase kinase 3 beta [K03083; EC 2.7.11.26]
- wnt1 (130216984): wingless-type MMTV integration site family, member 1 [K03209]
- 130218162: epidermal growth factor receptor [K04361; EC 2.7.10.1]
- egfra (130234429): epidermal growth factor receptor [K04361; EC 2.7.10.1]
- fgfr1a (130233125): fibroblast growth factor receptor 1 [K04362; EC 2.7.10.1]
- fgfr1b (130236024): fibroblast growth factor receptor 1 [K04362; EC 2.7.10.1]
- pdgfra (130247574): platelet-derived growth factor receptor alpha [K04363; EC 2.7.10.1]
- raf1a (130217702): RAF proto-oncogene serine/threonine-protein kinase [K04366; EC 2.7.11.1]
- raf1b (130237310): RAF proto-oncogene serine/threonine-protein kinase [K04366; EC 2.7.11.1]
- map2k1 (130245215): mitogen-activated protein kinase kinase 1 [K04368; EC 2.7.12.2]
- map2k2b (130214693): mitogen-activated protein kinase kinase 2 [K04369; EC 2.7.12.2]
- map2k2a (130215837): mitogen-activated protein kinase kinase 2 [K04369; EC 2.7.12.2]
- mapk3 (130221152): mitogen-activated protein kinase 1/3 [K04371; EC 2.7.11.24]
- mapk1 (130228909): mitogen-activated protein kinase 1/3 [K04371; EC 2.7.11.24]
- axin2 (130221686): axin 2 [K04385]
- cdc42l2 (130216880): cell division control protein 42 [K04393]
- cdc42 (130237022): cell division control protein 42 [K04393]
- cdc42l (130242946): cell division control protein 42 [K04393]
- taok2a (130221040): thousand and one amino acid protein kinase [K04429; EC 2.7.11.1]
- taok3a (130228939): thousand and one amino acid protein kinase [K04429; EC 2.7.11.1]
- taok2b (130238188): thousand and one amino acid protein kinase [K04429; EC 2.7.11.1]
- taok1a (130242355): thousand and one amino acid protein kinase [K04429; EC 2.7.11.1]
- mapk10 (130214228): mitogen-activated protein kinase 8/9/10 (c-Jun N-terminal kinase) [K04440; EC 2.7.11.24]
- mapk9 (130214625): mitogen-activated protein kinase 8/9/10 (c-Jun N-terminal kinase) [K04440; EC 2.7.11.24]
- mapk8b (130239063): mitogen-activated protein kinase 8/9/10 (c-Jun N-terminal kinase) [K04440; EC 2.7.11.24]
- mapk8a (130239421): mitogen-activated protein kinase 8/9/10 (c-Jun N-terminal kinase) [K04440; EC 2.7.11.24]
- zgc:171775 (130216905): p38 MAP kinase [K04441; EC 2.7.11.24]
- mapk12b (130223311): p38 MAP kinase [K04441; EC 2.7.11.24]
- mapk11 (130223312): p38 MAP kinase [K04441; EC 2.7.11.24]
- mapk14a (130233543): p38 MAP kinase [K04441; EC 2.7.11.24]
- mapk13 (130233807): p38 MAP kinase [K04441; EC 2.7.11.24]
- mapk14b (130236957): p38 MAP kinase [K04441; EC 2.7.11.24]
- mapk12a (130245411): p38 MAP kinase [K04441; EC 2.7.11.24]
- chuk (130239446): inhibitor of nuclear factor kappa-B kinase subunit alpha [K04467; EC 2.7.11.10]
- crebbpa (130216297): E1A/CREB-binding protein [K04498; EC 2.3.1.48]
- crebbpb (130220853): E1A/CREB-binding protein [K04498; EC 2.3.1.48]
- ep300b (130221115): E1A/CREB-binding protein [K04498; EC 2.3.1.48]
- ep300a (130238149): E1A/CREB-binding protein [K04498; EC 2.3.1.48]
- psen1 (130244663): presenilin 1 [K04505; EC 3.4.23.-]
- vangl1 (130235115): vang-like [K04510]
- prickle1a (130219515): prickle [K04511]
- prickle1b (130223094): prickle [K04511]
- prickle3 (130233160): prickle [K04511]
- prickle2a (130234258): prickle [K04511]
- prickle2b (130237188): prickle [K04511]
- daam2 (130244169): dishevelled associated activator of morphogenesis [K04512]
- daam1a (130244171): dishevelled associated activator of morphogenesis [K04512]
- daam1b (130247989): dishevelled associated activator of morphogenesis [K04512]
- zgc:153713 (130215970): Ras homolog gene family, member A [K04513]
- rhoac (130216979): Ras homolog gene family, member A [K04513]
- rhoca (130231069): Ras homolog gene family, member A [K04513]
- rhocb (130233458): Ras homolog gene family, member A [K04513]
- rhoab (130233490): Ras homolog gene family, member A [K04513]
- rhoaa (130233749): Ras homolog gene family, member A [K04513]
- rock1 (130239572): Rho-associated protein kinase 1 [K04514; EC 2.7.11.39]
- psen2 (130225330): presenilin 2 [K04522; EC 3.4.23.-]
- celsr1b (130219195): cadherin EGF LAG seven-pass G-type receptor 1 [K04600]
- celsr1a (130222865): cadherin EGF LAG seven-pass G-type receptor 1 [K04600]
- celsr2 (130216281): cadherin EGF LAG seven-pass G-type receptor 2 [K04601]
- celsr3 (130233483): cadherin EGF LAG seven-pass G-type receptor 3 [K04602]
- nfkbiaa (130213691): NF-kappa-B inhibitor alpha [K04734]
- nfkbiab (130244848): NF-kappa-B inhibitor alpha [K04734]
- rela (130231497): transcription factor p65 [K04735]
- scn12aa (130213842): voltage-gated sodium channel type V alpha [K04838]
- scn5lab (130218712): voltage-gated sodium channel type V alpha [K04838]
- scn1ba (130243072): voltage-gated sodium channel type I beta [K04845]
- si:ch211-225p5.8 (130243283): voltage-gated sodium channel type I beta [K04845]
- scn1bb (130246941): voltage-gated sodium channel type I beta [K04845]
- scn2b (130241855): voltage-gated sodium channel type II beta [K04846]
- scn3b (130241700): voltage-gated sodium channel type III beta [K04847]
- erbb2 (130238047): receptor tyrosine-protein kinase erbB-2 [K05083; EC 2.7.10.1]
- igf1rb (130231690): insulin-like growth factor 1 receptor [K05087; EC 2.7.10.1]
- igf1ra (130245261): insulin-like growth factor 1 receptor [K05087; EC 2.7.10.1]
- pdgfrb (130241250): platelet-derived growth factor receptor beta [K05089; EC 2.7.10.1]
- flt4 (130240744): FMS-like tyrosine kinase 4 [K05097; EC 2.7.10.1]
- kdr (130247629): kinase insert domain protein receptor [K05098; EC 2.7.10.1]
- met (130219921): proto-oncogene tyrosine-protein kinase Met [K05099; EC 2.7.10.1]
- ryk (130230760): RYK receptor-like tyrosine kinase [K05128; EC 2.7.10.1]
- gabra1 (130214541): gamma-aminobutyric acid receptor subunit alpha [K05175]
- gabra3 (130214914): gamma-aminobutyric acid receptor subunit alpha [K05175]
- gabra6b (130215183): gamma-aminobutyric acid receptor subunit alpha [K05175]
- gabra5 (130230871): gamma-aminobutyric acid receptor subunit alpha [K05175]
- gabra2a (130239347): gamma-aminobutyric acid receptor subunit alpha [K05175]
- gabra4 (130240796): gamma-aminobutyric acid receptor subunit alpha [K05175]
- gabra6a (130240838): gamma-aminobutyric acid receptor subunit alpha [K05175]
- 130240897: gamma-aminobutyric acid receptor subunit alpha [K05175]
- 130215189: gamma-aminobutyric acid receptor subunit beta [K05181]
- gabrb3 (130230872): gamma-aminobutyric acid receptor subunit beta [K05181]
- gabrb1 (130239557): gamma-aminobutyric acid receptor subunit beta [K05181]
- gabrb2a (130240837): gamma-aminobutyric acid receptor subunit beta [K05181]
- gabrd (130234297): gamma-aminobutyric acid receptor subunit delta [K05184]
- gabrg2 (130214716): gamma-aminobutyric acid receptor subunit gamma [K05186]
- 130230870: gamma-aminobutyric acid receptor subunit gamma [K05186]
- gabrg1 (130239348): gamma-aminobutyric acid receptor subunit gamma [K05186]
- 130239877: gamma-aminobutyric acid receptor subunit gamma [K05186]
- gabrz (130238991): gamma-aminobutyric acid receptor subunit pi [K05189]
- gabrzb (130239655): gamma-aminobutyric acid receptor subunit pi [K05189]
- gabrp (130240631): gamma-aminobutyric acid receptor subunit pi [K05189]
- gabrb4 (130214656): gamma-aminobutyric acid receptor subunit theta [K05192]
- cdh1 (130232311): cadherin 1, type 1, E-cadherin [K05689]
- cdh31 (130232334): cadherin 1, type 1, E-cadherin [K05689]
- ctnnd1 (130227855): catenin (cadherin-associated protein), delta 1 [K05690]
- ctnna2 (130228254): catenin alpha [K05691]
- ctnna1 (130240592): catenin alpha [K05691]
- actb2 (130221468): actin beta/gamma 1 [K05692]
- actb1 (130232708): actin beta/gamma 1 [K05692]
- actn1 (130239727): actinin alpha 1/4 [K05699]
- actn4 (130241374): actinin alpha 1/4 [K05699]
- vclb (130238067): vinculin [K05700]
- vcla (130239368): vinculin [K05700]
- afdna (130247675): afadin [K05702]
- ptk2ab (130243612): focal adhesion kinase 1 [K05725; EC 2.7.10.2]
- ptk2aa (130246568): focal adhesion kinase 1 [K05725; EC 2.7.10.2]
- arhgap35b (130229508): glucocorticoid receptor DNA-binding factor 1 [K05732]
- arhgap35a (130241852): glucocorticoid receptor DNA-binding factor 1 [K05732]
- enah (130248077): enabled [K05746]
- cyfip1 (130230864): cytoplasmic FMR1 interacting protein [K05749]
- cyfip2 (130240422): cytoplasmic FMR1 interacting protein [K05749]
- abi2b (130230505): abl interactor 2 [K05751]
- abi2a (130234515): abl interactor 2 [K05751]
- arpc5b (130213540): actin related protein 2/3 complex, subunit 5 [K05754]
- arpc5lb (130229275): actin related protein 2/3 complex, subunit 5 [K05754]
- arpc5la (130233374): actin related protein 2/3 complex, subunit 5 [K05754]
- arpc5a (130242523): actin related protein 2/3 complex, subunit 5 [K05754]
- arpc4 (130230943): actin related protein 2/3 complex, subunit 4 [K05755]
- arpc4l (130237818): actin related protein 2/3 complex, subunit 4 [K05755]
- arpc3 (130214438): actin related protein 2/3 complex, subunit 3 [K05756]
- zgc:86896 (130221396): actin related protein 2/3 complex, subunit 1A/1B [K05757]
- arpc1b (130221463): actin related protein 2/3 complex, subunit 1A/1B [K05757]
- arpc1a (130221464): actin related protein 2/3 complex, subunit 1A/1B [K05757]
- arpc2 (130235347): actin related protein 2/3 complex, subunit 2 [K05758]
- ptk2ba (130244085): focal adhesion kinase 2 [K05871; EC 2.7.10.2]
- ptk2bb (130247548): focal adhesion kinase 2 [K05871; EC 2.7.10.2]
- pals1a (130244714): MAGUK p55 subfamily member 5 [K06091]
- si:dkey-92j12.5 (130221106): multiple PDZ domain protein [K06095]
- 130232524: multiple PDZ domain protein [K06095]
- amotl2a (130230756): angiomotin like [K06104]
- amotl1 (130242273): angiomotin like [K06104]
- amotl2b (130243007): angiomotin like [K06104]
- psenen (130242405): presenilin enhancer 2 [K06170]
- ncstn (130238921): nicastrin [K06171]
- aph1b (130231962): gamma-secretase subunit APH-1 [K06172]
- zgc:114200 (130235880): gamma-secretase subunit APH-1 [K06172]
- ppp1caa (130221229): serine/threonine-protein phosphatase PP1 catalytic subunit [K06269; EC 3.1.3.16]
- ppp1cc (130228777): serine/threonine-protein phosphatase PP1 catalytic subunit [K06269; EC 3.1.3.16]
- ppp1cab (130239050): serine/threonine-protein phosphatase PP1 catalytic subunit [K06269; EC 3.1.3.16]
- ppp1cb (130244402): serine/threonine-protein phosphatase PP1 catalytic subunit [K06269; EC 3.1.3.16]
- vaspa (130236655): vasodilator-stimulated phosphoprotein [K06274]
- vaspb (130245394): vasodilator-stimulated phosphoprotein [K06274]
- cdh5 (130232210): cadherin 5, type 2, VE-cadherin [K06533]
- ywhae2 (130232514): 14-3-3 protein epsilon [K06630]
- ywhae1 (130241533): 14-3-3 protein epsilon [K06630]
- si:ch1073-396h14.1 (130215511): disintegrin and metalloproteinase domain-containing protein 10 [K06704; EC 3.4.24.81]
- adam10a (130231988): disintegrin and metalloproteinase domain-containing protein 10 [K06704; EC 3.4.24.81]
- cdh11 (130232208): cadherin 11, type 2, OB-cadherin [K06803]
- cdh12b (130238338): cadherin 12, type 2, N-cadherin 2 [K06804]
- cdh15 (130232324): cadherin 15, M-cadherin [K06809]
- cdh23 (130240018): cadherin 23 [K06813]
- ikbkb (130233910): inhibitor of nuclear factor kappa-B kinase subunit beta [K07209; EC 2.7.11.10]
- ikbkg (130217166): inhibitor of nuclear factor kappa-B kinase subunit gamma [K07210]
- gja1a (130244786): gap junction alpha-1 protein [K07372]
- gja1b (130247518): gap junction alpha-1 protein [K07372]
- 130216182: type I keratin, acidic [K07604]
- krt18a.1 (130217108): type I keratin, acidic [K07604]
- krt18a.2 (130217129): type I keratin, acidic [K07604]
- krt1-c5 (130229751): type I keratin, acidic [K07604]
- krt18b (130230894): type I keratin, acidic [K07604]
- si:ch211-243g18.2 (130236107): type I keratin, acidic [K07604]
- krt95 (130237084): type I keratin, acidic [K07604]
- krt94 (130237133): type I keratin, acidic [K07604]
- krt99 (130237189): type I keratin, acidic [K07604]
- krt93 (130237431): type I keratin, acidic [K07604]
- krt15 (130237678): type I keratin, acidic [K07604]
- krt98 (130237679): type I keratin, acidic [K07604]
- krt91 (130246259): type I keratin, acidic [K07604]
- 130246260: type I keratin, acidic [K07604]
- 130246261: type I keratin, acidic [K07604]
- krt92 (130246262): type I keratin, acidic [K07604]
- 130246263: type I keratin, acidic [K07604]
- krt1-19e (130246352): type I keratin, acidic [K07604]
- 130246804: type I keratin, acidic [K07604]
- ngs (130223294): desmin [K07610]
- desmb (130230582): desmin [K07610]
- desma (130234488): desmin [K07610]
- kras (130219782): GTPase KRas [K07827]
- zgc:55558 (130220954): GTPase KRas [K07827]
- nras (130233799): GTPase NRas [K07828]
- rras (130221295): Ras-related protein R-Ras2 [K07830]
- rras2 (130231933): Ras-related protein R-Ras2 [K07830]
- mrasb (130216058): Ras-related protein M-Ras [K07831]
- mrasa (130235294): Ras-related protein M-Ras [K07831]
- rac2 (130221196): Ras-related C3 botulinum toxin substrate 2 [K07860]
- lats2 (130234824): serine/threonine-protein kinase LATS1/2 [K08791; EC 2.7.11.1]
- lats1 (130247692): serine/threonine-protein kinase LATS1/2 [K08791; EC 2.7.11.1]
- csnk1a1 (130240982): casein kinase 1, alpha [K08957; EC 2.7.11.1]
- jupa (130236926): junction plakoglobin [K10056]
- jupb (130246390): junction plakoglobin [K10056]
- myo7ab (130214516): myosin VIIa [K10359]
- myo7aa (130245843): myosin VIIa [K10359]
- dspa (130239481): desmoplakin [K10381]
- 130248198: desmoplakin [K10381]
- ywhaba (130231120): 14-3-3 protein beta/theta/zeta [K16197]
- ywhabb (130233239): 14-3-3 protein beta/theta/zeta [K16197]
- ywhabl (130243008): 14-3-3 protein beta/theta/zeta [K16197]
- ywhaqb (130244218): 14-3-3 protein beta/theta/zeta [K16197]
- ywhaz (130246425): 14-3-3 protein beta/theta/zeta [K16197]
- ywhaqa (130247773): 14-3-3 protein beta/theta/zeta [K16197]
- ywhag1 (130228793): 14-3-3 protein gamma/eta [K16198]
- ywhah (130236170): 14-3-3 protein gamma/eta [K16198]
- ywhag2 (130241735): 14-3-3 protein gamma/eta [K16198]
- 130221197: protocadherin delta 1 [K16498]
- 130230414: protocadherin delta 1 [K16498]
- pcdh7b (130232412): protocadherin delta 1 [K16498]
- pcdh1a (130236338): protocadherin delta 1 [K16498]
- pcdh20 (130237683): protocadherin delta 1 [K16498]
- pcdh1b (130240410): protocadherin delta 1 [K16498]
- pcdh20l (130240613): protocadherin delta 1 [K16498]
- pcdh11 (130240949): protocadherin delta 1 [K16498]
- pcdh15b (130238089): protocadherin-15 [K16500]
- fat4 (130240503): protocadherin Fat 4 [K16669]
- ajuba (130231851): LIM domain-containing protein [K16682]
- wtip (130245702): LIM domain-containing protein [K16682]
- nf2b (130214340): merlin [K16684]
- nf2a (130228886): merlin [K16684]
- sav1 (130239350): scaffold protein salvador [K16686]
- wwtr1 (130216474): WW domain-containing transcription regulator protein 1 [K16820]
- actr3b (130218690): actin-related protein 3 [K18584]
- actr3 (130235452): actin-related protein 3 [K18584]
- shoc2 (130215950): leucine-rich repeat protein SHOC2 [K19613]
- ankrd6b (130247763): ankyrin repeat domain-containing protein 6 [K21435]
- ush1c (130219770): harmonin [K21877]
- ush1ga (130221700): Usher syndrome type-1G protein [K21878]
- tmc6a (130219998): transmembrane channel-like protein [K21988]
- 130220305: transmembrane channel-like protein [K21988]
- tmc5 (130221163): transmembrane channel-like protein [K21988]
- tmc1 (130228346): transmembrane channel-like protein [K21988]
- tmc2b (130228480): transmembrane channel-like protein [K21988]
- tmc2a (130228706): transmembrane channel-like protein [K21988]
- tmc8 (130237261): transmembrane channel-like protein [K21988]
- tmc4 (130243591): transmembrane channel-like protein [K21988]
- ctnnd2a (130218596): catenin delta-2 [K23491]
- ctnnd2b (130244523): catenin delta-2 [K23491]
- cib2 (130219461): calcium and integrin-binding protein 2 [K23837]
- lhfpl2a (130215208): LHFPL tetraspan subfamily member protein [K23893]
- 130222937: LHFPL tetraspan subfamily member protein [K23893]
- lhfpl2b (130229610): LHFPL tetraspan subfamily member protein [K23893]
- lhfpl4a (130230072): LHFPL tetraspan subfamily member protein [K23893]
- lhfpl5b (130233544): LHFPL tetraspan subfamily member protein [K23893]
- lhfpl4b (130233849): LHFPL tetraspan subfamily member protein [K23893]
- lhfpl6 (130236332): LHFPL tetraspan subfamily member protein [K23893]
- lhfpl5a (130237786): LHFPL tetraspan subfamily member protein [K23893]
- 130241478: LHFPL tetraspan subfamily member protein [K23893]
- tmie (130235157): transmembrane inner ear expressed protein [K23907]
- pcdh19 (130240434): protocadherin-19, delta 2 [K28837]
- pkp3a (130219691): plakophilin 3 [K28841]
- pkp3b (130232028): plakophilin 3 [K28841]
